AGORA2 Ruminococcus albus 8: Xenobiotics metabolism
Organism: Ruminococcus albus 8
36 reactions and 29 genes.

1. alcophosphamide:NAD+ oxidoreductase (APOR)
   Aldophosphamide + proton + Nicotinamide adenine dinucleotide - reduced ⇌ Alcophosphamide + Nicotinamide adenine dinucleotide  (cytosol)
   Genes: CUS_RS15840 or CUS_RS07305 or WP_002848737.1 or CUS_RS07055

2. N(alpha)-Benzyloxycarbonyl-L-leucine urethanehydrolase (BOCLUH)
   N(alpha)-Benzyloxycarbonyl-L-leucine + Water + proton ⇌ Hydroxymethylbenzene|Phenylcarbinol|Phenylmethanol|Benzenemethanol|alpha-Hydroxytoluene|Benzyl alcohol + Carbon dioxide + L-leucine  (cytosol)
   Genes: CUS_RS10150

3. 2-carboxybenzaldehyde dehydrogenase (CBZALDDH)
   Water + Nicotinamide adenine dinucleotide + o-Formylbenzoic acid ⇌ 2 proton + Nicotinamide adenine dinucleotide - reduced + Phthalate  (cytosol)
   Genes: WP_002846771.1 or CUS_RS00575

4. 2-chloro-2,5-dihydro-5-oxofuran-2-acetate lyase (CDHOFAL)
   proton + 2,3,5-Trichloro-cis,cis-muconate ⇌ Hydrochloric Acid + 2,5-Dichloro-carboxymethylenebut-2-en-4-olide  (cytosol)
   Genes: WP_002848485.1

5. 3-Chloro-cis,cis-muconate cycloisomerisation (CLMCI)
   3-Chloro-cis,cis-muconate + proton ⇌ Hydrochloric Acid + 4-Carboxymethylenebut-2-en-4-olide  (cytosol)
   Genes: WP_002848485.1

6. 2,5-Dichloro-cis,cis-muconate synthase (DCMS)
   Hydrochloric Acid + trans-2-Chlorodienelactone ⇌ 2,5-Dichloro-cis,cis-muconate + proton  (cytosol)
   Genes: WP_002848485.1

7. Dichloromethane chloride-lyase (chloride-hydrolysing) (DCMTHCL)
   Dichloromethane + Water ⇌ 2 Hydrochloric Acid + formaldehyde  (cytosol)
   Genes: WP_002851061.1

8. formaldehyde:NAD+ oxidoreductase (mycothiol-formylating) (FALDOR)
   formaldehyde + Mycothiol + Nicotinamide adenine dinucleotide ⇌ proton + Nicotinamide adenine dinucleotide - reduced + S-Formylmycothiol  (cytosol)
   Genes: CUS_RS00575 or WP_002846771.1

9. Cyclohexylamine:oxygen oxidoreductase (deaminating) (CHAOR)
   Cyclohexylamine + Water + O2 → Cyclohexanone + Hydrogen peroxide + Ammonium  (cytosol)
   Genes: CUS_RS03840

10. (1-Hydroxycyclohexan-1-yl)acetyl-CoA cyclohexanone-lyase (HCHACHL)
   (1-Hydroxycyclohexan-1-yl)acetyl-CoA ⇌ Acetyl-CoA + Cyclohexanone + proton  (cytosol)
   Genes: CUS_RS17125

11. Cyanohydrin benzaldehyde-lyase (CHNZALDL)
   Cyanohydrin ⇌ hydrogen cyanide + Ketone  (cytosol)
   Genes: WP_002850438.1

12. cis-3-Chloro-2-propene-1-ol:NAD+ oxidoreductase (CLPOR)
   cis-3-Chloro-2-propene-1-ol + Nicotinamide adenine dinucleotide ⇌ cis-3-Chloroallyl aldehyde + proton + Nicotinamide adenine dinucleotide - reduced  (cytosol)
   Genes: WP_002848737.1 or CUS_RS07055 or CUS_RS15840 or CUS_RS07305

13. Cyromazine hydrolase (CMZNH)
   Cyclopropylmelamine + Water + proton ⇌ N-Cyclopropylammeline + Ammonium  (cytosol)
   Genes: CUS_RS07120 or CUS_RS13260 or CUS_RS08465

14. N-Cyclopropylammeline Hydrolase (CPAMLNH)
   N-Cyclopropylammeline + Water + proton ⇌ N-Cyclopropylammelide + Ammonium  (cytosol)
   Genes: CUS_RS08465 or CUS_RS13260 or CUS_RS07120

15. N-Cyclopropylammelide Hydrolase (CPALDH)
   N-Cyclopropylammelide + Water + proton ⇌ Cyanuric acid + Cyclopropylamine  (cytosol)
   Genes: CUS_RS13260 or CUS_RS08465 or CUS_RS07120

16. 5,6-dihydro-5-fluorouracil amidohydrolase (DHFUAH)
   5,6-Dihydro-5-fluorouracil + Water ⇌ alpha-Fluoro-beta-ureidopropionic acid + proton  (cytosol)
   Genes: CUS_RS18665

17. 5-deoxy-5-fluorocytidine aminohydrolase (DOFCAH)
   5-Deoxy-5-fluorocytidine + Water + proton ⇌ 5-Deoxy-5-fluorouridine + Ammonium  (cytosol)
   Genes: CUS_RS11955

18. 2,6-dioxo-6-phenylhexanoate:NADP+ delta2-oxidoreductase (DOPHOR)
   2,6-Dioxo-6-phenylhexanoate + Nicotinamide adenine dinucleotide phosphate ⇌ 2,6-Dioxo-6-phenylhexa-3-enoate + proton + Nicotinamide adenine dinucleotide phosphate - reduced  (cytosol)
   Genes: CUS_RS06625

19. 5-fluoromuconolactone lyase (decyclizing) (FMLL)
   2-Fluoro-cis,cis-muconate + proton ⇌ 5-Fluoromuconolactone  (cytosol)
   Genes: WP_002848485.1

20. ATP:5-fluorouridine 5-phosphotransferase (FUDNPT)
   5-Fluorouridine + ATP ⇌ 5-Fluorouridine monophosphate + ADP  (cytosol)
   Genes: CUS_RS00275

21. 5-fluorouridine monophosphate:diphosphate phospho-alpha-D-ribosyl-transferase (FUMNPRT)
   5-Fluorouracil + proton + 5-Phospho-alpha-D-ribose 1-diphosphate ⇌ 5-Fluorouridine monophosphate + Diphosphate  (cytosol)
   Genes: CUS_RS11860 or WP_002851041.1 or WP_002852370.1 or CUS_RS14160

22. ATP:guanidinoethyyl-methyl-phosphate phosphotransferase (GEMPPT)
   ATP + Guanidinoethyl methyl phosphate ⇌ ADP + proton + N-Phosphoguanidinoethyl methyl phosphate  (cytosol)
   Genes: CUS_RS18310

23. Trichloroethanol:NAD+ Oxidoreductase (HMR_7038), EC 1.1.1.1
   Chloral Hydrate + proton + Nicotinamide adenine dinucleotide - reduced → Trichloroethanol + Water + Nicotinamide adenine dinucleotide  (cytosol)
   Genes: CUS_RS07055 or WP_002848737.1 or CUS_RS07305 or CUS_RS15840

24. 4-Hydroxymethylsalicylaldehyde: NAD+ Oxidoreductase (HMSALDOR)
   2-Hydroxy-4-hydroxymethyl-benzaldehyde + Water + Nicotinamide adenine dinucleotide ⇌ 4-Hydroxymethylsalicylate + 2 proton + Nicotinamide adenine dinucleotide - reduced  (cytosol)
   Genes: CUS_RS00575 or WP_002846771.1

25. 1-Hydroxy-2-naphthaldehyde: NAD+ Oxidoreductase (HNALDOR)
   1-Hydroxy-2-naphthaldehyde + Water + Nicotinamide adenine dinucleotide ⇌ 1-Hydroxy-2-naphthoate + 2 proton + Nicotinamide adenine dinucleotide - reduced  (cytosol)
   Genes: WP_002846771.1 or CUS_RS00575

26. 4-hydroxy-5-phenyltetrahydro-1,3-oxazin-2-one:NAD+ oxidoreductase (HPTHOOR)
   4-Hydroxy-5-phenyltetrahydro-1,3-oxazin-2-one + Nicotinamide adenine dinucleotide ⇌ 5-Phenyl-1,3-oxazinane-2,4-dione + proton + Nicotinamide adenine dinucleotide - reduced  (cytosol)
   Genes: CUS_RS07055 or WP_002848737.1 or CUS_RS07305 or CUS_RS15840

27. ATP:5-methyldeoxycytidine-5-phosphate phosphotransferase (MDOCPPT)
   ATP + Deoxy-5-methylcytidylate ⇌ 5-Methyldeoxycytidine diphosphate + ADP  (cytosol)
   Genes: WP_002853251.1

28. 3-Methylsalicylaldehyde: NAD+ Oxidoreductase (MSALDOR)
   Water + 2-Hydroxy-3-methylbenzaldehyde + Nicotinamide adenine dinucleotide ⇌ 3-Methylsalicylate + 2 proton + Nicotinamide adenine dinucleotide - reduced  (cytosol)
   Genes: CUS_RS00575 or WP_002846771.1

29. 1-Naphthaldehyde: NAD+ Oxidoreductase (NPTHALDOR)
   1-Naphthaldehyde + Water + Nicotinamide adenine dinucleotide ⇌ alpha-Naphthoic acid + 2 proton + Nicotinamide adenine dinucleotide - reduced  (cytosol)
   Genes: WP_002846771.1 or CUS_RS00575

30. 2-Naphthaldehyde: NAD+ Oxidoreductase (NPTHLTOR)
   2-Naphthaldehyde + Water + Nicotinamide adenine dinucleotide ⇌ beta-Naphthoic acid + 2 proton + Nicotinamide adenine dinucleotide - reduced  (cytosol)
   Genes: CUS_RS00575 or WP_002846771.1

31. Penicillin hydrolase (PCNH)
   Water + Penicillin ⇌ proton + Penicilloic acid  (cytosol)
   Genes: CUS_RS18665

32. Penicillin G Hydrolase (PNCLNH)
   Water + Penicillin G → Benzylpenicilloic acid + proton  (cytosol)
   Genes: CUS_RS18665

33. 2-phenyl-1,3-propanediol monocarbamate:NAD+ oxidoreductase (PPDMCOR)
   2-Phenyl-1,3-propanediol monocarbamate + Nicotinamide adenine dinucleotide ⇌ 3-Carbamoyl-2-phenylpropionaldehyde + proton + Nicotinamide adenine dinucleotide - reduced  (cytosol)
   Genes: CUS_RS15840 or CUS_RS07305 or WP_002848737.1 or CUS_RS07055

34. trans-3-Chloro-2-propene-1-ol:NAD+ oxidoreductase (TCLPOR)
   Nicotinamide adenine dinucleotide + trans-3-Chloro-2-propene-1-ol ⇌ proton + Nicotinamide adenine dinucleotide - reduced + trans-3-Chloroallyl aldehyde  (cytosol)
   Genes: CUS_RS15840 or CUS_RS07305 or WP_002848737.1 or CUS_RS07055

35. 6-thioinosine 5-monophosphate:NAD+ oxidoreductase (TIMNPOR)
   6-Thioinosine 5-monophosphate + Water + Nicotinamide adenine dinucleotide ⇌ 6-Thioxanthine 5-monophosphate + proton + Nicotinamide adenine dinucleotide - reduced  (cytosol)
   Genes: WP_002847092.1

36. ATP:viomycin O-phosphotransferase (VMCNPT)
   ATP + Viomycin ⇌ ADP + proton + O-Phosphoviomycin  (cytosol)
   Genes: CUS_RS18090 or WP_002853539.1 or WP_002847803.1